Organism: Homo sapiens
Evidence: text mining, prediction, high-throughput screens or automatic expansion of pathway diagrams; not curated as such by hand

Text-mined or predicted regulation:
1. Transcription factors without a cited paper, each regulates transcription of [this gene product]: STAT1 [PAZAR, DoRothEA confidence D]

Intercellular roles and location: intracellular, secreted receptor

Target: LGALS9B
Identifier: Q3B8N2
Protein name: Galectin-9B